A KEGG organism pathway
Organism: Mycobacterium mantenii (Prokaryotes > Bacteria > Actinomycetota > Mycobacterium)
Genes are placed on KEGG's reference pathway by orthology. The organism may not use every step.

Reactions:
  1,3,4,6-Tetrachloro-1,4-cyclohexadiene => 2,4,5-Trichloro-2,5-cyclohexadiene-1-ol. 1,3,4,6-Tetrachloro-1,4-cyclohexadiene + H2O <=> 2,4,5-Trichloro-2,5-cyclohexadiene-1-ol + Hydrochloric acid (R05369, EC 3.8.1.5). Catalysed by haloalkane dehalogenase: dhmA1 (MMAN_19070), MMAN_45720.
  2,4,5-Trichloro-2,5-cyclohexadiene-1-ol => 2,5-Dichloro-2,5-cyclohexadiene-1,4-diol. 2,4,5-Trichloro-2,5-cyclohexadiene-1-ol + H2O <=> 2,5-Dichloro-2,5-cyclohexadiene-1,4-diol + Hydrochloric acid (R05370, EC 3.8.1.5). Catalysed by haloalkane dehalogenase: dhmA1, MMAN_45720.
  2,5-Dichloro-carboxymethylenebut-2-en-4-olide => 2,5-Dichloro-4-oxohex-2-enedioate. 2,5-Dichloro-carboxymethylenebut-2-en-4-olide + H2O <=> 2,5-Dichloro-4-oxohex-2-enedioate (R06835, EC 3.1.1.45). Catalysed by carboxymethylenebutenolidase: MMAN_03200, MMAN_15300, MMAN_54140.
  Chloroacetic acid => Glycolate. Chloroacetic acid + H2O <=> Glycolate + Hydrochloric acid (R05287, EC 3.8.1.2). Catalysed by 2-haloacid dehalogenase: MMAN_43930, dehII (MMAN_49370).
  cis-2-Chloro-4-carboxymethylenebut-2-en-1,4-olide => 2-Chloromaleylacetate. cis-2-Chloro-4-carboxymethylenebut-2-en-1,4-olide + H2O <=> 2-Chloromaleylacetate (R05511, EC 3.1.1.45). Catalysed by carboxymethylenebutenolidase: MMAN_03200, MMAN_15300, MMAN_54140.
  trans-4-Carboxymethylenebut-2-en-4-olide => 2-Maleylacetate. trans-4-Carboxymethylenebut-2-en-4-olide + H2O <=> 2-Maleylacetate (R06838, EC 3.1.1.45). Catalysed by carboxymethylenebutenolidase: MMAN_03200, MMAN_15300, MMAN_54140.
  2,4-Dichlorophenoxyacetate => 2,4-Dichlorophenol. 2,4-Dichlorophenoxyacetate + 2-Oxoglutarate + Oxygen <=> 2,4-Dichlorophenol + Glyoxylate + Succinate + CO2 (R05419, EC 1.14.11.-). Catalysed by 2,4-dichlorophenoxyacetate dioxygenase: tfdA (MMAN_44880).
  4-Chlorophenoxyacetate => 4-Chlorophenol. 4-Chlorophenoxyacetate + 2-Oxoglutarate + Oxygen <=> 4-Chlorophenol + Glyoxylate + Succinate + CO2 (R05493, EC 1.14.11.-). Catalysed by 2,4-dichlorophenoxyacetate dioxygenase: tfdA.
  cis-4-Carboxymethylenebut-2-en-4-olide => 2-Maleylacetate. cis-4-Carboxymethylenebut-2-en-4-olide + H2O <=> 2-Maleylacetate (R03893, EC 3.1.1.45). Catalysed by carboxymethylenebutenolidase: MMAN_03200, MMAN_15300, MMAN_54140.
  Protoanemonin => cis-Acetylacrylate. Protoanemonin + H2O <=> cis-Acetylacrylate (R05510, EC 3.1.1.45). Catalysed by carboxymethylenebutenolidase: MMAN_03200, MMAN_15300, MMAN_54140.
  beta-1,2,3,4,5,6-Hexachlorocyclohexane => beta-2,3,4,5,6-Pentachlorocyclohexanol. beta-1,2,3,4,5,6-Hexachlorocyclohexane + H2O <=> beta-2,3,4,5,6-Pentachlorocyclohexanol + Hydrochloric acid (R07669, EC 3.8.1.5). Catalysed by haloalkane dehalogenase: dhmA1, MMAN_45720.
  beta-2,3,4,5,6-Pentachlorocyclohexanol => beta-2,3,5,6-Tetrachloro-1,4-cyclohexanediol. beta-2,3,4,5,6-Pentachlorocyclohexanol + H2O <=> beta-2,3,5,6-Tetrachloro-1,4-cyclohexanediol + Hydrochloric acid (R07670, EC 3.8.1.5). Catalysed by haloalkane dehalogenase: dhmA1, MMAN_45720.
  2,3,5-Trichlorodienelactone => 2,3,5-Trichloromaleylacetate. 2,3,5-Trichlorodienelactone + H2O <=> 2,3,5-Trichloromaleylacetate (R09136, EC 3.1.1.45). Catalysed by carboxymethylenebutenolidase: MMAN_03200, MMAN_15300, MMAN_54140.

This pathway is Chlorocyclohexane and chlorobenzene degradation - Mycobacterium mantenii.
KEGG pathway mman00361
Class: Metabolism > Xenobiotics biodegradation and metabolism
